Organism: Streptomyces lasalocidi. Proteins placed by automatic annotation (unreviewed entries).

Sub-pathway: NH(3) and pyruvate from L-alanine
Step 1 of 1: alanine dehydrogenase (EC 1.4.1.1). Genes: ald (E4U91_07770, A0A4U5WRD2)
  L-alanine + NAD(+) + H2O = pyruvate + NH4(+) + NADH + H(+) [RHEA:18405]

Pathway: L-alanine degradation via dehydrogenase pathway (amino-acid degradation) in Streptomyces lasalocidi.
